# Phenylalanine metabolism - Haliaeetus leucocephalus (bald eagle)
KEGG pathway hle00360
Organism: Haliaeetus leucocephalus (bald eagle) (Eukaryotes > Animals > Birds > Accipitriformes)
The steps and any description are KEGG's general ones. This genome's genes are matched to them by orthology.
Only part of this genome's gene assignments is listed here.
Class: Metabolism > Amino acid metabolism

Reactions:
Phenylpyruvate <=> L-Phenylalanine. L-Phenylalanine + 2-Oxoglutarate <=> Phenylpyruvate + L-Glutamate (R00694, EC 2.6.1.1, 2.6.1.5). Catalysed by tyrosine aminotransferase: TAT (104839306); aspartate aminotransferase, cytoplasmic: GOT1 (104830233); aspartate aminotransferase, mitochondrial: GOT2 (104841943).
Phenylpyruvate => 2-Hydroxyphenylacetate. Phenylpyruvate + Oxygen <=> 2-Hydroxyphenylacetate + CO2 (R01372, EC 1.13.11.27). Catalysed by 4-hydroxyphenylpyruvate dioxygenase: HPD (104840962).
Phenylacetaldehyde <=> Phenylacetic acid. Phenylacetaldehyde + NAD+ + H2O <=> Phenylacetic acid + NADH + H+ (R02536, EC 1.2.1.5). Catalysed by aldehyde dehydrogenase (NAD(P)+): 104829813.
Phenylacetaldehyde <=> Phenylacetic acid. Phenylacetaldehyde + NADP+ + H2O <=> Phenylacetic acid + NADPH + H+ (R02537, EC 1.2.1.5). Catalysed by aldehyde dehydrogenase (NAD(P)+): 104829813.
Phenylpyruvate <=> 2-Hydroxy-3-phenylpropenoate (R01378, EC 5.3.2.1). Catalysed by phenylpyruvate tautomerase: 104836711.
L-Phenylalanine => Phenylpyruvate. L-Phenylalanine + H2O + Oxygen <=> Phenylpyruvate + Ammonia + Hydrogen peroxide (R00689, EC 1.4.3.2). Catalysed by L-amino-acid oxidase: IL4I1 (104832888).
L-Phenylalanine => Phenethylamine. L-Phenylalanine <=> Phenethylamine + CO2 (R00699, EC 4.1.1.28). Catalysed by aromatic-L-amino-acid/L-tryptophan decarboxylase: DDC (104835773).
Phenethylamine <=> Phenylacetaldehyde. Phenethylamine + Oxygen + H2O <=> Phenylacetaldehyde + Ammonia + Hydrogen peroxide (R02613, EC 1.4.3.21, 1.4.3.4). Catalysed by monoamine oxidase: 104834194, 104834195; primary-amine oxidase: 104842956, 104843052, 104843053.
L-Phenylalanine => L-Tyrosine. Tetrahydrobiopterin + L-Phenylalanine + Oxygen <=> Dihydrobiopterin + L-Tyrosine + H2O (R01795, EC 1.14.16.1). Catalysed by phenylalanine-4-hydroxylase: PAH (104831001).
